16bestgem Dictyota dichotoma MALE: glutathione-peroxide redox reactions
Organism: Dictyota dichotoma
3 reactions and 23 genes.

1. PHGPX
   2 glutathione + a hydroperoxy-fatty-acyl-[lipid] -> glutathione disulfide + a hydroxy-fatty-acyl-[lipid] + H2O  (cytosol)
   Genes: D_dichotoma_M_contig8_18840_1

2. glutathione:NADP+ oxidoreductase
   glutathione disulfide + NADPH + H+ -> 2 glutathione + NADP+  (cytosol)
   Genes: (D_dichotoma_M_contig122_1763_1) or (D_dichotoma_M_contig373_12476_1) or (D_dichotoma_M_contig122_1763_1 and D_dichotoma_M_contig373_12476_1)

3. Glutathione:hydrogen-peroxide oxidoreductase
   2 glutathione + hydrogen peroxide -> glutathione disulfide + 2 H2O  (cytosol)
   Genes: (D_dichotoma_M_contig125_1956_1) or (D_dichotoma_M_contig661_17552_1) or (D_dichotoma_M_contig3150_10900_1) or (D_dichotoma_M_contig43_13879_1) or (D_dichotoma_M_contig626_17161_1) or (D_dichotoma_M_contig699_17852_1) or (D_dichotoma_M_contig919_19920_1) or (D_dichotoma_M_contig8_18840_1) or (D_dichotoma_M_contig1218_1755_1) or (D_dichotoma_M_contig1577_4006_1) or (D_dichotoma_M_contig196_6056_1) or (D_dichotoma_M_contig1613_4290_1 and D_dichotoma_M_contig1613_4287_1 and D_dichotoma_M_contig1013_209_1) or (D_dichotoma_M_contig2241_7511_1) or (D_dichotoma_M_contig2942_10169_1 and D_dichotoma_M_contig1424_3119_1 and D_dichotoma_M_contig3068_10615_1 and D_dichotoma_M_contig1424_3117_1) or (D_dichotoma_M_contig385_12755_1) or (D_dichotoma_M_contig281_9719_1)